Ubiquinone biosynthesis in Burkholderia plantarii

Class: Cofactor biosynthesis. Proteins placed by automatic annotation (unreviewed entries).

Member: chorismate lyase (EC 4.1.3.40). Genes: ubiC (BGL_1c28670, A0A0B6S228)
  chorismate = 4-hydroxybenzoate + pyruvate [RHEA:16505]
Member: 4-hydroxybenzoate polyprenyltransferase (EC 2.5.1.39). Genes: ubiA (BGL_1c05980, A0A0B6RSH8)
  all-trans-octaprenyl diphosphate + 4-hydroxybenzoate = 4-hydroxy-3-(all-trans-octaprenyl)benzoate + diphosphate [RHEA:27782]
Member: 2-methoxy-6-polyprenyl-1,4-benzoquinol methylase (EC 2.1.1.201); demethylmenaquinone methyltransferase (EC 2.1.1.163). Genes: ubiE (BGL_1c32480, A0A0B6RWE0)
  a 2-methoxy-6-(all-trans-polyprenyl)benzene-1,4-diol + S-adenosyl-L-methionine = a 5-methoxy-2-methyl-3-(all-trans-polyprenyl)benzene-1,4-diol + S-adenosyl-L-homocysteine + H(+) [RHEA:28286]
  a 2-demethylmenaquinol + S-adenosyl-L-methionine = a menaquinol + S-adenosyl-L-homocysteine + H(+) [RHEA:42640]
Member: 4-hydroxy-3-polyprenylbenzoate decarboxylase (EC 4.1.1.98). Genes: ubiD (BGL_1c07810, A0A0B6RWA5)
  a 4-hydroxy-3-(all-trans-polyprenyl)benzoate + H(+) = a 2-(all-trans-polyprenyl)phenol + CO2 [RHEA:41680]
Member: 3-demethylubiquinol 3-O-methyltransferase (EC 2.1.1.64); 2-polyprenyl-6-hydroxyphenol methylase (EC 2.1.1.222). Genes: ubiG2 (BGL_1c09050, A0A0B6RTG0)
  a 3-demethylubiquinol + S-adenosyl-L-methionine = a ubiquinol + S-adenosyl-L-homocysteine + H(+) [RHEA:44380]
  a 3-(all-trans-polyprenyl)benzene-1,2-diol + S-adenosyl-L-methionine = a 2-methoxy-6-(all-trans-polyprenyl)phenol + S-adenosyl-L-homocysteine + H(+) [RHEA:31411]
Member: 3-demethoxyubiquinol 3-hydroxylase (EC 1.14.99.60). Genes: coq7 (BGL_1c04390, A0A0B6RYA2)
  a 5-methoxy-2-methyl-3-(all-trans-polyprenyl)benzene-1,4-diol + AH2 + O2 = a 3-demethylubiquinol + A + H2O [RHEA:50908]
Other members. Genes: BGL_1c04000 (A0A0B6RHZ2), ubiH (BGL_1c05680, A0A0B6RSE6), ubiB (BGL_1c32450, A0A0B6S326), ubiK (BGL_1c33660, A0A0B6S3J2), ubiU (BGL_2c23670, A0A0B6S435), ubiJ (BGL_1c32460, A0A0B6S649), ubiV (BGL_2c23680, A0A0B6S7N1), ubiT (BGL_2c23690, A0A0B6SAX9)
